# Lipid metabolism > glycerolipid biosynthesis > phosphatidylethanolamine > extramitochondrial phosphatidylserine decarboxylation pathway > phosphatidylserine decarboxylase

Organism: Helianthus annuus
Source: MapMan bin assignment (PLAZA 5.0)

Genes assigned to this bin (2):
- HanXRQChr03g0065791
- HanXRQChr11g0337651

Identifier: 5.2.4.2.1
Parent bin: Lipid metabolism > glycerolipid biosynthesis > phosphatidylethanolamine > extramitochondrial phosphatidylserine decarboxylation pathway
